Organism: Aegilops tauschii
Source: MapMan bin assignment (PLAZA 5.0)

Genes assigned to this bin (4):
AET1Gv20010200, AET1Gv20730900, AET2Gv20196200, AET4Gv20469200

MapMan bin: Multi-process regulation > SnRK1-kinase regulatory system > SnRK1 protein kinase complex > regulatory subunit beta
Identifier: 27.3.1.2
Parent bin: Multi-process regulation > SnRK1-kinase regulatory system > SnRK1 protein kinase complex
